Organism: Marchantia polymorpha
Source: MapMan bin assignment (MapMan store resource 538)

Genes assigned to this bin (1):
- mapoly0011s0190

MapMan bin: Carbohydrate metabolism > starch metabolism > degradation > maltose metabolism > cytosolic glucanotransferase (DPE2)
Identifier: 3.2.3.5.1
Parent bin: Carbohydrate metabolism > starch metabolism > degradation > maltose metabolism
